Exopolysaccharide biosynthesis - Ectothiorhodospira sp. BSL-9
KEGG pathway ebs00543
Organism: Ectothiorhodospira sp. BSL-9 (Prokaryotes > Bacteria > other Gammaproteobacteria > Ectothiorhodospira)
The steps and any description are KEGG's general ones. This genome's genes are matched to them by orthology.
Only part of this genome's gene assignments is listed here.
Class: Metabolism > Glycan biosynthesis and metabolism

Genes:
ECTOBSL9_3196: serine acetyltransferase [K00640; EC 2.3.1.30]
ECTOBSL9_2774: hypothetical protein [K02851; EC 2.7.8.33, 2.7.8.35]
ECTOBSL9_2795: hypothetical protein [K02851; EC 2.7.8.33, 2.7.8.35]
